Organism: Methylobacterium phyllostachyos. Proteins placed by automatic annotation (unreviewed entries).

Member: 4-hydroxybenzoate polyprenyltransferase (EC 2.5.1.39). Genes: ubiA (SAMN05216360_101310, A0A1G9RMU4)
  all-trans-octaprenyl diphosphate + 4-hydroxybenzoate = 4-hydroxy-3-(all-trans-octaprenyl)benzoate + diphosphate [RHEA:27782]
Member: 2-methoxy-6-polyprenyl-1,4-benzoquinol methylase (EC 2.1.1.201); demethylmenaquinone methyltransferase (EC 2.1.1.163). Genes: ubiE (SAMN05216360_11766, A0A1H0HXU3)
  a 2-methoxy-6-(all-trans-polyprenyl)benzene-1,4-diol + S-adenosyl-L-methionine = a 5-methoxy-2-methyl-3-(all-trans-polyprenyl)benzene-1,4-diol + S-adenosyl-L-homocysteine + H(+) [RHEA:28286]
  a 2-demethylmenaquinol + S-adenosyl-L-methionine = a menaquinol + S-adenosyl-L-homocysteine + H(+) [RHEA:42640]
Member: 3-demethylubiquinol 3-O-methyltransferase (EC 2.1.1.64); 2-polyprenyl-6-hydroxyphenol methylase (EC 2.1.1.222). Genes: ubiG (SAMN05216360_103272, A0A1G9VRK2)
  a 3-demethylubiquinol + S-adenosyl-L-methionine = a ubiquinol + S-adenosyl-L-homocysteine + H(+) [RHEA:44380]
  a 3-(all-trans-polyprenyl)benzene-1,2-diol + S-adenosyl-L-methionine = a 2-methoxy-6-(all-trans-polyprenyl)phenol + S-adenosyl-L-homocysteine + H(+) [RHEA:31411]
Other members. Genes: SAMN05216360_10848 (A0A1H0B5F8), SAMN05216360_112148 (A0A1H0F6T7), SAMN05216360_11765 (A0A1H0HXX4)

Pathway: ubiquinone biosynthesis (cofactor biosynthesis) in Methylobacterium phyllostachyos.
